Amino acid metabolism > biosynthesis > shikimate family > phenylalanine and tyrosine
Ostreococcus lucimarinus, MapMan bin assignment (Mercator4 X4, Ensembl Plants 39)

Identifier: 4.1.5.2
Parent bin: Amino acid metabolism > biosynthesis > shikimate family
Child terms with annotated genes: Amino acid metabolism > biosynthesis > shikimate family > phenylalanine and tyrosine > chorismate mutase (1); Amino acid metabolism > biosynthesis > shikimate family > phenylalanine and tyrosine > Tyr-insensitive prephenate dehydrogenase (1); Amino acid metabolism > biosynthesis > shikimate family > phenylalanine and tyrosine > prephenate aminotransferase (PPA-AT) (2); Amino acid metabolism > biosynthesis > shikimate family > phenylalanine and tyrosine > Tyr-sensitive arogenate dehydrogenase (ADH) (1); Amino acid metabolism > biosynthesis > shikimate family > phenylalanine and tyrosine > arogenate dehydratase (ADT) (1)

Amino acid metabolism > biosynthesis > shikimate family > phenylalanine and tyrosine > chorismate mutase (1):
- OSTLU_16515 (hypothetical protein)

Amino acid metabolism > biosynthesis > shikimate family > phenylalanine and tyrosine > Tyr-insensitive prephenate dehydrogenase (1):
Ardh

Amino acid metabolism > biosynthesis > shikimate family > phenylalanine and tyrosine > prephenate aminotransferase (PPA-AT) (2):
OSTLU_19738 OSTLU_89248

Amino acid metabolism > biosynthesis > shikimate family > phenylalanine and tyrosine > Tyr-sensitive arogenate dehydrogenase (ADH) (1):
Ardh

Amino acid metabolism > biosynthesis > shikimate family > phenylalanine and tyrosine > arogenate dehydratase (ADT) (1):
OSTLU_13638
